# Dioxin degradation - Thalassococcus sp. S3
KEGG pathway thaa00621
Organism: Thalassococcus sp. S3 (Prokaryotes > Bacteria > Alphaproteobacteria > Thalassococcus)
Genes are placed on KEGG's reference pathway by orthology. The organism may not use every step.
Class: Metabolism > Xenobiotics biodegradation and metabolism

Dioxins and dioxin-like compounds, including PCDDs, PCDFs and PCBs, are persistent organic pollutants (POPs) that are resistant to environmental degradation. However, POPs can be degraded by certain microorganisms with acquisition of a novel set of enzymes, such as biphenyl degradation by Paraburkholderia xenovorans LB400 involving four novel enzymes encoded in operon-like structures. DDT, another POP, and carbazol are also known to be degraded in similar pathways.

## Carbazole degradation, carbazole => 2-oxopent-4-enoate + anthranilate (module M00544, partly present)
(1) Carbazole => 2'-Aminobiphenyl-2,3-diol. Carbazole + Oxygen + NADH + H+ <=> 2'-Aminobiphenyl-2,3-diol + NAD+ (R05414, EC 1.14.12.22). Catalysed by carbazole 1,9a-dioxygenase: CFI11_19420. Alternatively: Carbazole + NADPH + H+ + Oxygen <=> 2'-Aminobiphenyl-2,3-diol + NADP+ (R09512, EC 1.14.12.22). Catalysed by carbazole 1,9a-dioxygenase: CFI11_19420.
(2) 2'-Aminobiphenyl-2,3-diol => 2-Hydroxy-6-oxo-(2'-aminophenyl)-hexa-2,4-dienoate. Reaction R05415. No gene is listed for this step.
(3) 2-Hydroxy-6-oxo-(2'-aminophenyl)-hexa-2,4-dienoate => 2-Hydroxy-2,4-pentadienoate + Anthranilate. 2-Hydroxy-6-oxo-(2'-aminophenyl)-hexa-2,4-dienoate + H2O <=> 2-Hydroxy-2,4-pentadienoate + Anthranilate (R05365, EC 3.7.1.13). Catalysed by 2-hydroxy-6-oxo-6-(2'-aminophenyl)hexa-2,4-dienoate hydrolase: CFI11_19415.

## Further reactions
Biphenyl-2,3-diol => 2-Hydroxy-6-oxo-6-phenylhexa-2,4-dienoate. Biphenyl-2,3-diol + Oxygen <=> 2-Hydroxy-6-oxo-6-phenylhexa-2,4-dienoate (R03462, EC 1.13.11.39). Catalysed by biphenyl-2,3-diol 1,2-dioxygenase: CFI11_19390.
2,3-Dihydroxy-4'-chlorobiphenyl => 2-Hydroxy-6-oxo-6-(4'-chlorophenyl)-hexa-2,4-dienoate. 2,3-Dihydroxy-4'-chlorobiphenyl + Oxygen <=> 2-Hydroxy-6-oxo-6-(4'-chlorophenyl)-hexa-2,4-dienoate (R05245, EC 1.13.11.39). Catalysed by biphenyl-2,3-diol 1,2-dioxygenase: CFI11_19390.
2-Hydroxy-2,4-pentadienoate => 4-Hydroxy-2-oxopentanoate. 2-Hydroxy-2,4-pentadienoate + H2O <=> 4-Hydroxy-2-oxopentanoate (R02601, EC 4.2.1.80). Catalysed by 2-keto-4-pentenoate hydratase: CFI11_19405.
4-Hydroxy-2-oxopentanoate => Pyruvate + Acetaldehyde. Acetaldehyde + Pyruvate <=> 4-Hydroxy-2-oxopentanoate (R00750, EC 4.1.3.39). Catalysed by 4-hydroxy 2-oxovalerate aldolase: dmpG (CFI11_19395).
Acetaldehyde => Acetyl-CoA. Acetaldehyde + CoA + NAD+ <=> Acetyl-CoA + NADH + H+ (R00228, EC 1.2.1.10). Catalysed by acetaldehyde dehydrogenase: CFI11_19400.
1,1-Dichloro-2-(dihydroxy-4'-chlorophenyl)-2-(4'-chlorophenyl)ethylene => 6-Oxo-2-hydroxy-7-(4'-chlorophenyl)-3,8,8-trichloroocta-2E,4E,7E-trienoate. 1,1-Dichloro-2-(dihydroxy-4'-chlorophenyl)-2-(4'-chlorophenyl)ethylene + Oxygen <=> 6-Oxo-2-hydroxy-7-(4'-chlorophenyl)-3,8,8-trichloroocta-2E,4E,7E-trienoate (R05256, EC 1.13.11.-). Catalysed by biphenyl-2,3-diol 1,2-dioxygenase: CFI11_19390.
